Organism: Aegilops tauschii
Source: MapMan bin assignment (PLAZA 5.0)

SOS3-SOS2 (4):
AET7Gv20925700, AET3Gv20480300, AET3Gv20516200, AET1Gv20632900

Sodium:proton antiporter (3):
AET2Gv20055100, AET2Gv20266100, AET3Gv20047500

Pyridoxal kinase (1):
AET5Gv20170900

Regulatory factor (2):
AET1Gv20681000, AET3Gv20806800

MapMan bin: External stimuli response > salinity > SOS (Salt Overly Sensitive) signalling pathway
Identifier: 26.6.1
Parent bin: External stimuli response > salinity
Child terms with annotated genes: External stimuli response > salinity > SOS (Salt Overly Sensitive) signalling pathway > SOS3-SOS2 signalling (4); External stimuli response > salinity > SOS (Salt Overly Sensitive) signalling pathway > sodium:proton antiporter (SOS1) (3); External stimuli response > salinity > SOS (Salt Overly Sensitive) signalling pathway > pyridoxal kinase (SOS4/SNO1) (1); External stimuli response > salinity > SOS (Salt Overly Sensitive) signalling pathway > regulatory factor (SOS5) (2)
